Organism: Lodderomyces parapsilosis CDC317. Proteins placed by automatic annotation (unreviewed entries).

Member: acyl-CoA oxidase (EC 1.3.3.6). Genes: CPAR2_807600 (G8BAY7), CPAR2_807700 (G8BAZ7), CPAR2_807710 (G8BAZ8), CPAR2_807720 (G8BAZ9)
  a 2,3-saturated acyl-CoA + O2 = a (2E)-enoyl-CoA + H2O2 [RHEA:38959]

Pathway: peroxisomal fatty acid beta-oxidation (lipid metabolism) in Lodderomyces parapsilosis CDC317.
